One subsystem of Lelliottia_amnigena_S37_bc37__testmultiplegenomes_RAST_fbamodel_SEED_model (TheMEMOLab/SalmonMicrobialGenomeAtlas_SMGA), a genome-scale metabolic model of Lelliottia amnigena: 205 reactions and 562 genes (part 1 of 3).
The model file names no subsystems; reactions are grouped by the subsystem or pathway that their identifiers have in BiGG, VMH, KEGG or MetaCyc, so a group may be only a fragment of its pathway.

1. Transport of dicarboxylates extracellular, EC 2.A.56.-.-
   H+ [extracellular_0] + Fumarate [extracellular_0] <-> H+ [cytosol_0] + Fumarate [cytosol_0]
   Genes: (Lelliottia_amnigena_S37_bc37__testmultiplegenomes.RAST.CDS.2069 or Lelliottia_amnigena_S37_bc37__testmultiplegenomes.RAST.CDS.2070) or (Lelliottia_amnigena_S37_bc37__testmultiplegenomes.RAST.CDS.6134 or Lelliottia_amnigena_S37_bc37__testmultiplegenomes.RAST.CDS.6135 or Lelliottia_amnigena_S37_bc37__testmultiplegenomes.RAST.CDS.6136) or Lelliottia_amnigena_S37_bc37__testmultiplegenomes.RAST.CDS.4462 or Lelliottia_amnigena_S37_bc37__testmultiplegenomes.RAST.CDS.2167 or Lelliottia_amnigena_S37_bc37__testmultiplegenomes.RAST.CDS.1193

2. nitrite transport in via proton symport reversible
   H+ [extracellular_0] + Nitrite [extracellular_0] <-> H+ [cytosol_0] + Nitrite [cytosol_0]
   Genes: Lelliottia_amnigena_S37_bc37__testmultiplegenomes.RAST.CDS.4209 or (Lelliottia_amnigena_S37_bc37__testmultiplegenomes.RAST.CDS.3794 or Lelliottia_amnigena_S37_bc37__testmultiplegenomes.RAST.CDS.3793 or Lelliottia_amnigena_S37_bc37__testmultiplegenomes.RAST.CDS.3795 or Lelliottia_amnigena_S37_bc37__testmultiplegenomes.RAST.CDS.3792)

3. hydrogenase (ubiquinone-8: 2 protons) (periplasm), EC 1.18.99.1
   2 H+ [cytosol_0] + H2 [cytosol_0] + Ubiquinone-8 [cytosol_0] -> 2 H+ [extracellular_0] + Ubiquinol-8 [cytosol_0]
   Genes: (Lelliottia_amnigena_S37_bc37__testmultiplegenomes.RAST.CDS.6271 or Lelliottia_amnigena_S37_bc37__testmultiplegenomes.RAST.CDS.3913 or Lelliottia_amnigena_S37_bc37__testmultiplegenomes.RAST.CDS.6273 or Lelliottia_amnigena_S37_bc37__testmultiplegenomes.RAST.CDS.3914 or Lelliottia_amnigena_S37_bc37__testmultiplegenomes.RAST.CDS.6270 or Lelliottia_amnigena_S37_bc37__testmultiplegenomes.RAST.CDS.6272) and (Lelliottia_amnigena_S37_bc37__testmultiplegenomes.RAST.CDS.5646 or Lelliottia_amnigena_S37_bc37__testmultiplegenomes.RAST.CDS.5647) and Lelliottia_amnigena_S37_bc37__testmultiplegenomes.RAST.CDS.5642 and Lelliottia_amnigena_S37_bc37__testmultiplegenomes.RAST.CDS.5648 and Lelliottia_amnigena_S37_bc37__testmultiplegenomes.RAST.CDS.5644 and Lelliottia_amnigena_S37_bc37__testmultiplegenomes.RAST.CDS.5643 and Lelliottia_amnigena_S37_bc37__testmultiplegenomes.RAST.CDS.5645

4. pyruvate reversible transport via proton symport
   Pyruvate [extracellular_0] + H+ [extracellular_0] <-> Pyruvate [cytosol_0] + H+ [cytosol_0]
   Genes: Lelliottia_amnigena_S37_bc37__testmultiplegenomes.RAST.CDS.916 or Lelliottia_amnigena_S37_bc37__testmultiplegenomes.RAST.CDS.917

5. salicin transport via PEP:Pyr PTS
   Phosphoenolpyruvate [cytosol_0] + Salicin [extracellular_0] <-> Pyruvate [cytosol_0] + Salicin-6P [cytosol_0]
   Genes: (Lelliottia_amnigena_S37_bc37__testmultiplegenomes.RAST.CDS.5167 or Lelliottia_amnigena_S37_bc37__testmultiplegenomes.RAST.CDS.5166) or Lelliottia_amnigena_S37_bc37__testmultiplegenomes.RAST.CDS.5637 or Lelliottia_amnigena_S37_bc37__testmultiplegenomes.RAST.CDS.5637

6. D-glucosamine transport via PEP:Pyr PTS
   Phosphoenolpyruvate [cytosol_0] + GLUM [extracellular_0] <-> Pyruvate [cytosol_0] + D-Glucosamine phosphate [cytosol_0]
   Genes: Lelliottia_amnigena_S37_bc37__testmultiplegenomes.RAST.CDS.5167 or Lelliottia_amnigena_S37_bc37__testmultiplegenomes.RAST.CDS.5166

7. D-fructose transport via PEP:Pyr PTS
   Phosphoenolpyruvate [cytosol_0] + D-Fructose [extracellular_0] <-> Pyruvate [cytosol_0] + D-fructose-1-phosphate [cytosol_0]
   Genes: Lelliottia_amnigena_S37_bc37__testmultiplegenomes.RAST.CDS.4952 or (Lelliottia_amnigena_S37_bc37__testmultiplegenomes.RAST.CDS.5167 or Lelliottia_amnigena_S37_bc37__testmultiplegenomes.RAST.CDS.5166) or Lelliottia_amnigena_S37_bc37__testmultiplegenomes.RAST.CDS.4952 or Lelliottia_amnigena_S37_bc37__testmultiplegenomes.RAST.CDS.4948 or Lelliottia_amnigena_S37_bc37__testmultiplegenomes.RAST.CDS.4948

8. mannitol transport via PEP:Pyr PTS
   Phosphoenolpyruvate [cytosol_0] + D-Mannitol [extracellular_0] <-> Pyruvate [cytosol_0] + D-mannitol-1-phosphate [cytosol_0]
   Genes: (Lelliottia_amnigena_S37_bc37__testmultiplegenomes.RAST.CDS.5167 or Lelliottia_amnigena_S37_bc37__testmultiplegenomes.RAST.CDS.5166) or Lelliottia_amnigena_S37_bc37__testmultiplegenomes.RAST.CDS.1475 or Lelliottia_amnigena_S37_bc37__testmultiplegenomes.RAST.CDS.1475 or Lelliottia_amnigena_S37_bc37__testmultiplegenomes.RAST.CDS.1475

9. maltose transport via PEP:Pyr PTS
   Phosphoenolpyruvate [cytosol_0] + Maltose [extracellular_0] <-> Pyruvate [cytosol_0] + maltose-6-phosphate [cytosol_0]
   Genes: Lelliottia_amnigena_S37_bc37__testmultiplegenomes.RAST.CDS.1326 or (Lelliottia_amnigena_S37_bc37__testmultiplegenomes.RAST.CDS.5166 or Lelliottia_amnigena_S37_bc37__testmultiplegenomes.RAST.CDS.5167) or (Lelliottia_amnigena_S37_bc37__testmultiplegenomes.RAST.CDS.3171 or Lelliottia_amnigena_S37_bc37__testmultiplegenomes.RAST.CDS.5312 or Lelliottia_amnigena_S37_bc37__testmultiplegenomes.RAST.CDS.5311 or Lelliottia_amnigena_S37_bc37__testmultiplegenomes.RAST.CDS.3169 or Lelliottia_amnigena_S37_bc37__testmultiplegenomes.RAST.CDS.5310 or Lelliottia_amnigena_S37_bc37__testmultiplegenomes.RAST.CDS.3170) or (Lelliottia_amnigena_S37_bc37__testmultiplegenomes.RAST.CDS.1642 or Lelliottia_amnigena_S37_bc37__testmultiplegenomes.RAST.CDS.1641 or Lelliottia_amnigena_S37_bc37__testmultiplegenomes.RAST.CDS.1640) or (Lelliottia_amnigena_S37_bc37__testmultiplegenomes.RAST.CDS.1642 or Lelliottia_amnigena_S37_bc37__testmultiplegenomes.RAST.CDS.1641 or Lelliottia_amnigena_S37_bc37__testmultiplegenomes.RAST.CDS.1640) or (Lelliottia_amnigena_S37_bc37__testmultiplegenomes.RAST.CDS.5312 or Lelliottia_amnigena_S37_bc37__testmultiplegenomes.RAST.CDS.3171 or Lelliottia_amnigena_S37_bc37__testmultiplegenomes.RAST.CDS.3169 or Lelliottia_amnigena_S37_bc37__testmultiplegenomes.RAST.CDS.5310 or Lelliottia_amnigena_S37_bc37__testmultiplegenomes.RAST.CDS.5311 or Lelliottia_amnigena_S37_bc37__testmultiplegenomes.RAST.CDS.3170)

10. sucrose transport via PEP:Pyr PTS
   Phosphoenolpyruvate [cytosol_0] + Sucrose [extracellular_0] <-> Pyruvate [cytosol_0] + 6-Phosphosucrose [cytosol_0]
   Genes: (Lelliottia_amnigena_S37_bc37__testmultiplegenomes.RAST.CDS.3614 or Lelliottia_amnigena_S37_bc37__testmultiplegenomes.RAST.CDS.3612 or Lelliottia_amnigena_S37_bc37__testmultiplegenomes.RAST.CDS.3613) or (Lelliottia_amnigena_S37_bc37__testmultiplegenomes.RAST.CDS.3613 or Lelliottia_amnigena_S37_bc37__testmultiplegenomes.RAST.CDS.3612 or Lelliottia_amnigena_S37_bc37__testmultiplegenomes.RAST.CDS.3614) or (Lelliottia_amnigena_S37_bc37__testmultiplegenomes.RAST.CDS.5166 or Lelliottia_amnigena_S37_bc37__testmultiplegenomes.RAST.CDS.5167)

11. Galactitol transport via PEP:Pyr PTS
   Phosphoenolpyruvate [cytosol_0] + Dulcose [extracellular_0] <-> Pyruvate [cytosol_0] + Galactitol 1-phosphate [cytosol_0]
   Genes: Lelliottia_amnigena_S37_bc37__testmultiplegenomes.RAST.CDS.5166 or Lelliottia_amnigena_S37_bc37__testmultiplegenomes.RAST.CDS.5167

12. N-Acetyl-D-glucosamine transport via PEP:Pyr PTS
   Phosphoenolpyruvate [cytosol_0] + N-Acetyl-D-glucosamine [extracellular_0] <-> Pyruvate [cytosol_0] + N-Acetyl-D-glucosamine 6-phosphate [cytosol_0]
   Genes: Lelliottia_amnigena_S37_bc37__testmultiplegenomes.RAST.CDS.5166 or Lelliottia_amnigena_S37_bc37__testmultiplegenomes.RAST.CDS.5167

13. arbutin transport via PEP:Pyr PTS
   Phosphoenolpyruvate [cytosol_0] + Ursin [extracellular_0] <-> Pyruvate [cytosol_0] + Arbutin-6P [cytosol_0]
   Genes: Lelliottia_amnigena_S37_bc37__testmultiplegenomes.RAST.CDS.5637 or (Lelliottia_amnigena_S37_bc37__testmultiplegenomes.RAST.CDS.5167 or Lelliottia_amnigena_S37_bc37__testmultiplegenomes.RAST.CDS.5166) or Lelliottia_amnigena_S37_bc37__testmultiplegenomes.RAST.CDS.5637

14. D-sorbitol transport via PEP:Pyr PTS (periplasm)
   Phosphoenolpyruvate [cytosol_0] + Sorbitol [extracellular_0] <-> Pyruvate [cytosol_0] + Sorbitol 6-phosphate [cytosol_0]
   Genes: Lelliottia_amnigena_S37_bc37__testmultiplegenomes.RAST.CDS.5167 or Lelliottia_amnigena_S37_bc37__testmultiplegenomes.RAST.CDS.5166

15. D-mannose transport via PEP:Pyr PTS
   Phosphoenolpyruvate [cytosol_0] + D-Mannose [extracellular_0] <-> Pyruvate [cytosol_0] + D-mannose-6-phosphate [cytosol_0]
   Genes: (Lelliottia_amnigena_S37_bc37__testmultiplegenomes.RAST.CDS.4321 or Lelliottia_amnigena_S37_bc37__testmultiplegenomes.RAST.CDS.4322) or (Lelliottia_amnigena_S37_bc37__testmultiplegenomes.RAST.CDS.5167 or Lelliottia_amnigena_S37_bc37__testmultiplegenomes.RAST.CDS.5166) or Lelliottia_amnigena_S37_bc37__testmultiplegenomes.RAST.CDS.4319 or Lelliottia_amnigena_S37_bc37__testmultiplegenomes.RAST.CDS.4319 or Lelliottia_amnigena_S37_bc37__testmultiplegenomes.RAST.CDS.4320

16. trehalose transport via PEP:Pyr PTS
   Phosphoenolpyruvate [cytosol_0] + TRHL [extracellular_0] <-> Pyruvate [cytosol_0] + Trehalose 6-phosphate [cytosol_0]
   Genes: (Lelliottia_amnigena_S37_bc37__testmultiplegenomes.RAST.CDS.1035 or Lelliottia_amnigena_S37_bc37__testmultiplegenomes.RAST.CDS.1034) or (Lelliottia_amnigena_S37_bc37__testmultiplegenomes.RAST.CDS.1034 or Lelliottia_amnigena_S37_bc37__testmultiplegenomes.RAST.CDS.1035) or (Lelliottia_amnigena_S37_bc37__testmultiplegenomes.RAST.CDS.5166 or Lelliottia_amnigena_S37_bc37__testmultiplegenomes.RAST.CDS.5167)

17. cellobiose transport via PEP:Pyr PTS
   Phosphoenolpyruvate [cytosol_0] + CELB [extracellular_0] <-> Pyruvate [cytosol_0] + cellobiose 6-phoshate [cytosol_0]
   Genes: (Lelliottia_amnigena_S37_bc37__testmultiplegenomes.RAST.CDS.1382 or Lelliottia_amnigena_S37_bc37__testmultiplegenomes.RAST.CDS.4064 or Lelliottia_amnigena_S37_bc37__testmultiplegenomes.RAST.CDS.1605) or Lelliottia_amnigena_S37_bc37__testmultiplegenomes.RAST.CDS.5637 or Lelliottia_amnigena_S37_bc37__testmultiplegenomes.RAST.CDS.5637 or (Lelliottia_amnigena_S37_bc37__testmultiplegenomes.RAST.CDS.890 or Lelliottia_amnigena_S37_bc37__testmultiplegenomes.RAST.CDS.5223 or Lelliottia_amnigena_S37_bc37__testmultiplegenomes.RAST.CDS.5783 or Lelliottia_amnigena_S37_bc37__testmultiplegenomes.RAST.CDS.891 or Lelliottia_amnigena_S37_bc37__testmultiplegenomes.RAST.CDS.892 or Lelliottia_amnigena_S37_bc37__testmultiplegenomes.RAST.CDS.5224 or Lelliottia_amnigena_S37_bc37__testmultiplegenomes.RAST.CDS.1606 or Lelliottia_amnigena_S37_bc37__testmultiplegenomes.RAST.CDS.6391) or (Lelliottia_amnigena_S37_bc37__testmultiplegenomes.RAST.CDS.1608 or Lelliottia_amnigena_S37_bc37__testmultiplegenomes.RAST.CDS.1609)

18. transport of chitobiose
   Phosphoenolpyruvate [cytosol_0] + Chitobiose [extracellular_0] <-> Pyruvate [cytosol_0] + 2-acetamido-2-deoxy-6-O-phosphonato-beta-D-glucopyranosyl-(1->4)-2-acetamido-2-deoxy-D-glucopyranose [cytosol_0]
   Genes: Lelliottia_amnigena_S37_bc37__testmultiplegenomes.RAST.CDS.2930 or Lelliottia_amnigena_S37_bc37__testmultiplegenomes.RAST.CDS.2931 or Lelliottia_amnigena_S37_bc37__testmultiplegenomes.RAST.CDS.2929

19. N-acetylmuramate transport via PEP:Pyr PTS (periplasm)
   Phosphoenolpyruvate [cytosol_0] + N-Acetylmuramate [extracellular_0] <-> Pyruvate [cytosol_0] + MurNAc 6-phosphate [cytosol_0]
   Genes: (Lelliottia_amnigena_S37_bc37__testmultiplegenomes.RAST.CDS.5358 or Lelliottia_amnigena_S37_bc37__testmultiplegenomes.RAST.CDS.5359) or (Lelliottia_amnigena_S37_bc37__testmultiplegenomes.RAST.CDS.5359 or Lelliottia_amnigena_S37_bc37__testmultiplegenomes.RAST.CDS.5358)

20. Mannose-6-phosphate transport via phosphate antiport (periplasm)
   2 Phosphate [cytosol_0] + D-mannose-6-phosphate [extracellular_0] <-> 2 Phosphate [extracellular_0] + D-mannose-6-phosphate [cytosol_0]
   Genes: Lelliottia_amnigena_S37_bc37__testmultiplegenomes.RAST.CDS.1617

21. NAD(P) transhydrogenase (periplasm), EC 1.6.1.1
   NADH [cytosol_0] + NADP [cytosol_0] + 2 H+ [extracellular_0] -> NAD [cytosol_0] + NADPH [cytosol_0] + 2 H+ [cytosol_0]
   Genes: (Lelliottia_amnigena_S37_bc37__testmultiplegenomes.RAST.CDS.3214 or Lelliottia_amnigena_S37_bc37__testmultiplegenomes.RAST.CDS.3215) or (Lelliottia_amnigena_S37_bc37__testmultiplegenomes.RAST.CDS.3217 or Lelliottia_amnigena_S37_bc37__testmultiplegenomes.RAST.CDS.3216) or (Lelliottia_amnigena_S37_bc37__testmultiplegenomes.RAST.CDS.3215 or Lelliottia_amnigena_S37_bc37__testmultiplegenomes.RAST.CDS.3214) or Lelliottia_amnigena_S37_bc37__testmultiplegenomes.RAST.CDS.1882

22. Ammonia transport via diffusion
   NH3 [extracellular_0] <-> NH3 [cytosol_0]
   Genes: Lelliottia_amnigena_S37_bc37__testmultiplegenomes.RAST.CDS.318

23. phosphate transporting ATPase, EC 3.6.3.27, 3.A.1.7.-, 7.3.2.1
   H2O [cytosol_0] + ATP [cytosol_0] + Phosphate [extracellular_0] -> ADP [cytosol_0] + 2 Phosphate [cytosol_0] + H+ [cytosol_0]
   Genes: Lelliottia_amnigena_S37_bc37__testmultiplegenomes.RAST.CDS.1696 or (Lelliottia_amnigena_S37_bc37__testmultiplegenomes.RAST.CDS.1695 or Lelliottia_amnigena_S37_bc37__testmultiplegenomes.RAST.CDS.1694) or Lelliottia_amnigena_S37_bc37__testmultiplegenomes.RAST.CDS.1691 or (Lelliottia_amnigena_S37_bc37__testmultiplegenomes.RAST.CDS.3820 or Lelliottia_amnigena_S37_bc37__testmultiplegenomes.RAST.CDS.6337 or Lelliottia_amnigena_S37_bc37__testmultiplegenomes.RAST.CDS.6336) or (Lelliottia_amnigena_S37_bc37__testmultiplegenomes.RAST.CDS.1693 or Lelliottia_amnigena_S37_bc37__testmultiplegenomes.RAST.CDS.1692)

24. acetate reversible transport via proton symport, EC 2.A.1.13.-
   Acetate [extracellular_0] + H+ [extracellular_0] <-> Acetate [cytosol_0] + H+ [cytosol_0]
   Genes: Lelliottia_amnigena_S37_bc37__testmultiplegenomes.RAST.CDS.807

25. NADH dehydrogenase (ubiquinone-8 & 3.5 protons), EC 1.6.5.3
   NADH [cytosol_0] + 4.5 H+ [cytosol_0] + Ubiquinone-8 [cytosol_0] -> NAD [cytosol_0] + 3.5 H+ [extracellular_0] + Ubiquinol-8 [cytosol_0]
   Genes: Lelliottia_amnigena_S37_bc37__testmultiplegenomes.RAST.CDS.5045 and Lelliottia_amnigena_S37_bc37__testmultiplegenomes.RAST.CDS.5037 and Lelliottia_amnigena_S37_bc37__testmultiplegenomes.RAST.CDS.5044 and (Lelliottia_amnigena_S37_bc37__testmultiplegenomes.RAST.CDS.5053 or Lelliottia_amnigena_S37_bc37__testmultiplegenomes.RAST.CDS.5052 or Lelliottia_amnigena_S37_bc37__testmultiplegenomes.RAST.CDS.5051) and (Lelliottia_amnigena_S37_bc37__testmultiplegenomes.RAST.CDS.5048 or Lelliottia_amnigena_S37_bc37__testmultiplegenomes.RAST.CDS.5049 or Lelliottia_amnigena_S37_bc37__testmultiplegenomes.RAST.CDS.5050) and Lelliottia_amnigena_S37_bc37__testmultiplegenomes.RAST.CDS.5043 and Lelliottia_amnigena_S37_bc37__testmultiplegenomes.RAST.CDS.5039 and Lelliottia_amnigena_S37_bc37__testmultiplegenomes.RAST.CDS.5046 and (Lelliottia_amnigena_S37_bc37__testmultiplegenomes.RAST.CDS.5049 or Lelliottia_amnigena_S37_bc37__testmultiplegenomes.RAST.CDS.5048 or Lelliottia_amnigena_S37_bc37__testmultiplegenomes.RAST.CDS.5050) and (Lelliottia_amnigena_S37_bc37__testmultiplegenomes.RAST.CDS.5042 or Lelliottia_amnigena_S37_bc37__testmultiplegenomes.RAST.CDS.5041) and Lelliottia_amnigena_S37_bc37__testmultiplegenomes.RAST.CDS.5040 and Lelliottia_amnigena_S37_bc37__testmultiplegenomes.RAST.CDS.5036 and Lelliottia_amnigena_S37_bc37__testmultiplegenomes.RAST.CDS.5038 and (Lelliottia_amnigena_S37_bc37__testmultiplegenomes.RAST.CDS.5054 or Lelliottia_amnigena_S37_bc37__testmultiplegenomes.RAST.CDS.5055)

26. L-lactate reversible transport via proton symport
   H+ [extracellular_0] + L-Lactate [extracellular_0] <-> H+ [cytosol_0] + L-Lactate [cytosol_0]
   Genes: Lelliottia_amnigena_S37_bc37__testmultiplegenomes.RAST.CDS.1480 or Lelliottia_amnigena_S37_bc37__testmultiplegenomes.RAST.CDS.1481

27. Inorganic phosphate transporter, EC 2.A.20.-.-
   Phosphate [cytosol_0] + H+ [cytosol_0] -> Phosphate [extracellular_0] + H+ [extracellular_0]
   Genes: Lelliottia_amnigena_S37_bc37__testmultiplegenomes.RAST.CDS.2129 or Lelliottia_amnigena_S37_bc37__testmultiplegenomes.RAST.CDS.2131 or Lelliottia_amnigena_S37_bc37__testmultiplegenomes.RAST.CDS.2128 or Lelliottia_amnigena_S37_bc37__testmultiplegenomes.RAST.CDS.2130 or Lelliottia_amnigena_S37_bc37__testmultiplegenomes.RAST.CDS.2132

28. formate transport in via proton symport
   Formate [extracellular_0] + H+ [extracellular_0] <-> Formate [cytosol_0] + H+ [cytosol_0]
   Genes: Lelliottia_amnigena_S37_bc37__testmultiplegenomes.RAST.CDS.6550

29. formate dehydrogenase (quinone-8: 2 protons), EC 1.2.2.1
   Formate [cytosol_0] + 3 H+ [cytosol_0] + Ubiquinone-8 [cytosol_0] -> CO2 [cytosol_0] + 2 H+ [extracellular_0] + Ubiquinol-8 [cytosol_0]
   Genes: (Lelliottia_amnigena_S37_bc37__testmultiplegenomes.RAST.CDS.3028 or Lelliottia_amnigena_S37_bc37__testmultiplegenomes.RAST.CDS.3770) and Lelliottia_amnigena_S37_bc37__testmultiplegenomes.RAST.CDS.1779 and (Lelliottia_amnigena_S37_bc37__testmultiplegenomes.RAST.CDS.3773 or Lelliottia_amnigena_S37_bc37__testmultiplegenomes.RAST.CDS.3771 or Lelliottia_amnigena_S37_bc37__testmultiplegenomes.RAST.CDS.3027 or Lelliottia_amnigena_S37_bc37__testmultiplegenomes.RAST.CDS.3772) and (Lelliottia_amnigena_S37_bc37__testmultiplegenomes.RAST.CDS.3777 or Lelliottia_amnigena_S37_bc37__testmultiplegenomes.RAST.CDS.3774 or Lelliottia_amnigena_S37_bc37__testmultiplegenomes.RAST.CDS.3775 or Lelliottia_amnigena_S37_bc37__testmultiplegenomes.RAST.CDS.3776) and (Lelliottia_amnigena_S37_bc37__testmultiplegenomes.RAST.CDS.1276 or Lelliottia_amnigena_S37_bc37__testmultiplegenomes.RAST.CDS.1275 or Lelliottia_amnigena_S37_bc37__testmultiplegenomes.RAST.CDS.3029 or Lelliottia_amnigena_S37_bc37__testmultiplegenomes.RAST.CDS.3030 or Lelliottia_amnigena_S37_bc37__testmultiplegenomes.RAST.CDS.1277) and (Lelliottia_amnigena_S37_bc37__testmultiplegenomes.RAST.CDS.3024 or Lelliottia_amnigena_S37_bc37__testmultiplegenomes.RAST.CDS.3025 or Lelliottia_amnigena_S37_bc37__testmultiplegenomes.RAST.CDS.1782 or Lelliottia_amnigena_S37_bc37__testmultiplegenomes.RAST.CDS.1784 or Lelliottia_amnigena_S37_bc37__testmultiplegenomes.RAST.CDS.1785 or Lelliottia_amnigena_S37_bc37__testmultiplegenomes.RAST.CDS.1783 or Lelliottia_amnigena_S37_bc37__testmultiplegenomes.RAST.CDS.3023) and (Lelliottia_amnigena_S37_bc37__testmultiplegenomes.RAST.CDS.1781 or Lelliottia_amnigena_S37_bc37__testmultiplegenomes.RAST.CDS.1780)

30. D glucose transport via PEP Pyr PTS
   D-Glucose [extracellular_0] + Phosphoenolpyruvate [cytosol_0] -> Pyruvate [cytosol_0] + D-glucose-6-phosphate [cytosol_0]
   Genes: (Lelliottia_amnigena_S37_bc37__testmultiplegenomes.RAST.CDS.5167 or Lelliottia_amnigena_S37_bc37__testmultiplegenomes.RAST.CDS.5166) or (Lelliottia_amnigena_S37_bc37__testmultiplegenomes.RAST.CDS.3170 or Lelliottia_amnigena_S37_bc37__testmultiplegenomes.RAST.CDS.5311 or Lelliottia_amnigena_S37_bc37__testmultiplegenomes.RAST.CDS.5310 or Lelliottia_amnigena_S37_bc37__testmultiplegenomes.RAST.CDS.3169 or Lelliottia_amnigena_S37_bc37__testmultiplegenomes.RAST.CDS.3171 or Lelliottia_amnigena_S37_bc37__testmultiplegenomes.RAST.CDS.5312) or Lelliottia_amnigena_S37_bc37__testmultiplegenomes.RAST.CDS.5168 or (Lelliottia_amnigena_S37_bc37__testmultiplegenomes.RAST.CDS.207 or Lelliottia_amnigena_S37_bc37__testmultiplegenomes.RAST.CDS.6828 or Lelliottia_amnigena_S37_bc37__testmultiplegenomes.RAST.CDS.6826 or Lelliottia_amnigena_S37_bc37__testmultiplegenomes.RAST.CDS.6827) or (Lelliottia_amnigena_S37_bc37__testmultiplegenomes.RAST.CDS.5079 or Lelliottia_amnigena_S37_bc37__testmultiplegenomes.RAST.CDS.1383) or Lelliottia_amnigena_S37_bc37__testmultiplegenomes.RAST.CDS.5165 or (Lelliottia_amnigena_S37_bc37__testmultiplegenomes.RAST.CDS.207 or Lelliottia_amnigena_S37_bc37__testmultiplegenomes.RAST.CDS.6828 or Lelliottia_amnigena_S37_bc37__testmultiplegenomes.RAST.CDS.6826 or Lelliottia_amnigena_S37_bc37__testmultiplegenomes.RAST.CDS.6827) or (Lelliottia_amnigena_S37_bc37__testmultiplegenomes.RAST.CDS.5312 or Lelliottia_amnigena_S37_bc37__testmultiplegenomes.RAST.CDS.3171 or Lelliottia_amnigena_S37_bc37__testmultiplegenomes.RAST.CDS.3169 or Lelliottia_amnigena_S37_bc37__testmultiplegenomes.RAST.CDS.5310 or Lelliottia_amnigena_S37_bc37__testmultiplegenomes.RAST.CDS.5311 or Lelliottia_amnigena_S37_bc37__testmultiplegenomes.RAST.CDS.3170)

31. Glucose-6-phosphate transport via phosphate antiport
   2 Phosphate [cytosol_0] + D-glucose-6-phosphate [extracellular_0] <-> 2 Phosphate [extracellular_0] + D-glucose-6-phosphate [cytosol_0]
   Genes: Lelliottia_amnigena_S37_bc37__testmultiplegenomes.RAST.CDS.1617

32. nitrate transport in via proton symport
   H+ [extracellular_0] + Nitrate [extracellular_0] -> H+ [cytosol_0] + Nitrate [cytosol_0]
   Genes: Lelliottia_amnigena_S37_bc37__testmultiplegenomes.RAST.CDS.4209 or (Lelliottia_amnigena_S37_bc37__testmultiplegenomes.RAST.CDS.3795 or Lelliottia_amnigena_S37_bc37__testmultiplegenomes.RAST.CDS.3792 or Lelliottia_amnigena_S37_bc37__testmultiplegenomes.RAST.CDS.3794 or Lelliottia_amnigena_S37_bc37__testmultiplegenomes.RAST.CDS.3793)

33. Nitrate reductase (Menaquinol-8) (periplasm)
   2 H+ [cytosol_0] + Nitrate [cytosol_0] + Menaquinol 8 [cytosol_0] -> H2O [cytosol_0] + 2 H+ [extracellular_0] + Nitrite [cytosol_0] + Menaquinone 8 [cytosol_0]
   Genes: ((Lelliottia_amnigena_S37_bc37__testmultiplegenomes.RAST.CDS.3803 or Lelliottia_amnigena_S37_bc37__testmultiplegenomes.RAST.CDS.3804 or Lelliottia_amnigena_S37_bc37__testmultiplegenomes.RAST.CDS.4204 or Lelliottia_amnigena_S37_bc37__testmultiplegenomes.RAST.CDS.4203) and (Lelliottia_amnigena_S37_bc37__testmultiplegenomes.RAST.CDS.4202 or Lelliottia_amnigena_S37_bc37__testmultiplegenomes.RAST.CDS.3805) and (Lelliottia_amnigena_S37_bc37__testmultiplegenomes.RAST.CDS.3796 or Lelliottia_amnigena_S37_bc37__testmultiplegenomes.RAST.CDS.3800 or Lelliottia_amnigena_S37_bc37__testmultiplegenomes.RAST.CDS.3801 or Lelliottia_amnigena_S37_bc37__testmultiplegenomes.RAST.CDS.3799 or Lelliottia_amnigena_S37_bc37__testmultiplegenomes.RAST.CDS.4207 or Lelliottia_amnigena_S37_bc37__testmultiplegenomes.RAST.CDS.3802 or Lelliottia_amnigena_S37_bc37__testmultiplegenomes.RAST.CDS.4206 or Lelliottia_amnigena_S37_bc37__testmultiplegenomes.RAST.CDS.4205 or Lelliottia_amnigena_S37_bc37__testmultiplegenomes.RAST.CDS.3798 or Lelliottia_amnigena_S37_bc37__testmultiplegenomes.RAST.CDS.3797 or Lelliottia_amnigena_S37_bc37__testmultiplegenomes.RAST.CDS.4208) and (Lelliottia_amnigena_S37_bc37__testmultiplegenomes.RAST.CDS.3807 or Lelliottia_amnigena_S37_bc37__testmultiplegenomes.RAST.CDS.3806 or Lelliottia_amnigena_S37_bc37__testmultiplegenomes.RAST.CDS.4201 or Lelliottia_amnigena_S37_bc37__testmultiplegenomes.RAST.CDS.4200)) or (Lelliottia_amnigena_S37_bc37__testmultiplegenomes.RAST.CDS.4215 or Lelliottia_amnigena_S37_bc37__testmultiplegenomes.RAST.CDS.4216) or (Lelliottia_amnigena_S37_bc37__testmultiplegenomes.RAST.CDS.2316 or Lelliottia_amnigena_S37_bc37__testmultiplegenomes.RAST.CDS.2317 or Lelliottia_amnigena_S37_bc37__testmultiplegenomes.RAST.CDS.2315 or Lelliottia_amnigena_S37_bc37__testmultiplegenomes.RAST.CDS.2314 or Lelliottia_amnigena_S37_bc37__testmultiplegenomes.RAST.CDS.2318 or Lelliottia_amnigena_S37_bc37__testmultiplegenomes.RAST.CDS.4217)

34. Nitrate reductase (Ubiquinol-8) (periplasm), EC 1.7.99.4
   2 H+ [cytosol_0] + Nitrate [cytosol_0] + Ubiquinol-8 [cytosol_0] -> H2O [cytosol_0] + 2 H+ [extracellular_0] + Nitrite [cytosol_0] + Ubiquinone-8 [cytosol_0]
   Genes: ((Lelliottia_amnigena_S37_bc37__testmultiplegenomes.RAST.CDS.4207 or Lelliottia_amnigena_S37_bc37__testmultiplegenomes.RAST.CDS.3802 or Lelliottia_amnigena_S37_bc37__testmultiplegenomes.RAST.CDS.4206 or Lelliottia_amnigena_S37_bc37__testmultiplegenomes.RAST.CDS.3798 or Lelliottia_amnigena_S37_bc37__testmultiplegenomes.RAST.CDS.3797 or Lelliottia_amnigena_S37_bc37__testmultiplegenomes.RAST.CDS.4205 or Lelliottia_amnigena_S37_bc37__testmultiplegenomes.RAST.CDS.4208 or Lelliottia_amnigena_S37_bc37__testmultiplegenomes.RAST.CDS.3800 or Lelliottia_amnigena_S37_bc37__testmultiplegenomes.RAST.CDS.3796 or Lelliottia_amnigena_S37_bc37__testmultiplegenomes.RAST.CDS.3801 or Lelliottia_amnigena_S37_bc37__testmultiplegenomes.RAST.CDS.3799) and (Lelliottia_amnigena_S37_bc37__testmultiplegenomes.RAST.CDS.4200 or Lelliottia_amnigena_S37_bc37__testmultiplegenomes.RAST.CDS.4201 or Lelliottia_amnigena_S37_bc37__testmultiplegenomes.RAST.CDS.3806 or Lelliottia_amnigena_S37_bc37__testmultiplegenomes.RAST.CDS.3807) and (Lelliottia_amnigena_S37_bc37__testmultiplegenomes.RAST.CDS.4204 or Lelliottia_amnigena_S37_bc37__testmultiplegenomes.RAST.CDS.3803 or Lelliottia_amnigena_S37_bc37__testmultiplegenomes.RAST.CDS.3804 or Lelliottia_amnigena_S37_bc37__testmultiplegenomes.RAST.CDS.4203) and (Lelliottia_amnigena_S37_bc37__testmultiplegenomes.RAST.CDS.3805 or Lelliottia_amnigena_S37_bc37__testmultiplegenomes.RAST.CDS.4202)) or (Lelliottia_amnigena_S37_bc37__testmultiplegenomes.RAST.CDS.4216 or Lelliottia_amnigena_S37_bc37__testmultiplegenomes.RAST.CDS.4215)

35. Nitrate reductase cytochrome-c type (2 protons translocated)
   3 H+ [extracellular_0] + Nitrate [cytosol_0] + Cytochrome-C-red [cytosol_0] -> H2O [cytosol_0] + Nitrite [cytosol_0] + Cytochrome-C-ox [cytosol_0]
   Genes: (Lelliottia_amnigena_S37_bc37__testmultiplegenomes.RAST.CDS.4203 or Lelliottia_amnigena_S37_bc37__testmultiplegenomes.RAST.CDS.3803 or Lelliottia_amnigena_S37_bc37__testmultiplegenomes.RAST.CDS.3804 or Lelliottia_amnigena_S37_bc37__testmultiplegenomes.RAST.CDS.4204) or Lelliottia_amnigena_S37_bc37__testmultiplegenomes.RAST.CDS.2313 or (Lelliottia_amnigena_S37_bc37__testmultiplegenomes.RAST.CDS.3805 or Lelliottia_amnigena_S37_bc37__testmultiplegenomes.RAST.CDS.4202) or (Lelliottia_amnigena_S37_bc37__testmultiplegenomes.RAST.CDS.3806 or Lelliottia_amnigena_S37_bc37__testmultiplegenomes.RAST.CDS.3807 or Lelliottia_amnigena_S37_bc37__testmultiplegenomes.RAST.CDS.4200 or Lelliottia_amnigena_S37_bc37__testmultiplegenomes.RAST.CDS.4201) or (Lelliottia_amnigena_S37_bc37__testmultiplegenomes.RAST.CDS.3796 or Lelliottia_amnigena_S37_bc37__testmultiplegenomes.RAST.CDS.3800 or Lelliottia_amnigena_S37_bc37__testmultiplegenomes.RAST.CDS.3799 or Lelliottia_amnigena_S37_bc37__testmultiplegenomes.RAST.CDS.3801 or Lelliottia_amnigena_S37_bc37__testmultiplegenomes.RAST.CDS.4206 or Lelliottia_amnigena_S37_bc37__testmultiplegenomes.RAST.CDS.3802 or Lelliottia_amnigena_S37_bc37__testmultiplegenomes.RAST.CDS.4207 or Lelliottia_amnigena_S37_bc37__testmultiplegenomes.RAST.CDS.4208 or Lelliottia_amnigena_S37_bc37__testmultiplegenomes.RAST.CDS.4205 or Lelliottia_amnigena_S37_bc37__testmultiplegenomes.RAST.CDS.3798 or Lelliottia_amnigena_S37_bc37__testmultiplegenomes.RAST.CDS.3797) or (Lelliottia_amnigena_S37_bc37__testmultiplegenomes.RAST.CDS.4215 or Lelliottia_amnigena_S37_bc37__testmultiplegenomes.RAST.CDS.4216) or (Lelliottia_amnigena_S37_bc37__testmultiplegenomes.RAST.CDS.4217 or Lelliottia_amnigena_S37_bc37__testmultiplegenomes.RAST.CDS.2318 or Lelliottia_amnigena_S37_bc37__testmultiplegenomes.RAST.CDS.2314 or Lelliottia_amnigena_S37_bc37__testmultiplegenomes.RAST.CDS.2315 or Lelliottia_amnigena_S37_bc37__testmultiplegenomes.RAST.CDS.2317 or Lelliottia_amnigena_S37_bc37__testmultiplegenomes.RAST.CDS.2316)

36. phosphate transport inout via three Na plus symporter, EC 2.A.58.-.-
   Phosphate [extracellular_0] + 3 Na+ [extracellular_0] -> Phosphate [cytosol_0] + 3 Na+ [cytosol_0]
   Genes: Lelliottia_amnigena_S37_bc37__testmultiplegenomes.RAST.CDS.1344

37. sulfate transport in via proton symport, EC 2.A.53.-.-
   Sulfate [extracellular_0] + H+ [extracellular_0] <-> Sulfate [cytosol_0] + H+ [cytosol_0]
   Genes: Lelliottia_amnigena_S37_bc37__testmultiplegenomes.RAST.CDS.4988 or Lelliottia_amnigena_S37_bc37__testmultiplegenomes.RAST.CDS.4987

38. O2 transport via diffusion
   O2 [extracellular_0] -> O2 [cytosol_0]
   Genes: unknown gene

39. CO2 transporter via diffusion
   CO2 [extracellular_0] <-> CO2 [cytosol_0]
   Genes: unknown gene

40. Methane Transport
   Methane [extracellular_0] <-> Methane [cytosol_0]
   Genes: unknown gene

41. Proton sodium antiport
   2 H+ [cytosol_0] + Na+ [extracellular_0] <-> 2 H+ [extracellular_0] + Na+ [cytosol_0]
   Genes: Lelliottia_amnigena_S37_bc37__testmultiplegenomes.RAST.CDS.1737 or Lelliottia_amnigena_S37_bc37__testmultiplegenomes.RAST.CDS.5213 or (Lelliottia_amnigena_S37_bc37__testmultiplegenomes.RAST.CDS.1925 or Lelliottia_amnigena_S37_bc37__testmultiplegenomes.RAST.CDS.1923 or Lelliottia_amnigena_S37_bc37__testmultiplegenomes.RAST.CDS.1924) or (Lelliottia_amnigena_S37_bc37__testmultiplegenomes.RAST.CDS.1373 or Lelliottia_amnigena_S37_bc37__testmultiplegenomes.RAST.CDS.1372) or Lelliottia_amnigena_S37_bc37__testmultiplegenomes.RAST.CDS.1697 or (Lelliottia_amnigena_S37_bc37__testmultiplegenomes.RAST.CDS.801 or Lelliottia_amnigena_S37_bc37__testmultiplegenomes.RAST.CDS.800) or Lelliottia_amnigena_S37_bc37__testmultiplegenomes.RAST.CDS.5804 or Lelliottia_amnigena_S37_bc37__testmultiplegenomes.RAST.CDS.713

42. hydrogen transport via diffusion (extracellular to periplasm)
   H2 [cytosol_0] <-> H2 [extracellular_0]
   Genes: unknown gene

43. H2Ot5
   H2O [extracellular_0] <-> H2O [cytosol_0]
   Genes: Lelliottia_amnigena_S37_bc37__testmultiplegenomes.RAST.CDS.6501 or Lelliottia_amnigena_S37_bc37__testmultiplegenomes.RAST.CDS.6502

44. ADNt2r
   H+ [extracellular_0] + Adenosine [extracellular_0] <-> H+ [cytosol_0] + Adenosine [cytosol_0]
   Genes: Lelliottia_amnigena_S37_bc37__testmultiplegenomes.RAST.CDS.5893

45. D galactose transport via ABC system
   H2O [cytosol_0] + ATP [cytosol_0] + Galactose [extracellular_0] -> ADP [cytosol_0] + Phosphate [cytosol_0] + H+ [cytosol_0] + Galactose [cytosol_0]
   Genes: Lelliottia_amnigena_S37_bc37__testmultiplegenomes.RAST.CDS.4935 or (Lelliottia_amnigena_S37_bc37__testmultiplegenomes.RAST.CDS.4933 or Lelliottia_amnigena_S37_bc37__testmultiplegenomes.RAST.CDS.4934) or (Lelliottia_amnigena_S37_bc37__testmultiplegenomes.RAST.CDS.4930 or Lelliottia_amnigena_S37_bc37__testmultiplegenomes.RAST.CDS.4931 or Lelliottia_amnigena_S37_bc37__testmultiplegenomes.RAST.CDS.4932)

46. D-galactose transport in via proton symport
   H+ [extracellular_0] + Galactose [extracellular_0] <-> H+ [cytosol_0] + Galactose [cytosol_0]
   Genes: Lelliottia_amnigena_S37_bc37__testmultiplegenomes.RAST.CDS.5869

47. L-methionine R-oxide transport via ABC system
   H2O [cytosol_0] + ATP [cytosol_0] + L-methionine R-oxide [extracellular_0] -> ADP [cytosol_0] + Phosphate [cytosol_0] + H+ [cytosol_0] + L-methionine R-oxide [cytosol_0]
   Genes: (Lelliottia_amnigena_S37_bc37__testmultiplegenomes.RAST.CDS.3060 or Lelliottia_amnigena_S37_bc37__testmultiplegenomes.RAST.CDS.3059 or Lelliottia_amnigena_S37_bc37__testmultiplegenomes.RAST.CDS.553 or Lelliottia_amnigena_S37_bc37__testmultiplegenomes.RAST.CDS.224) and (Lelliottia_amnigena_S37_bc37__testmultiplegenomes.RAST.CDS.229 or Lelliottia_amnigena_S37_bc37__testmultiplegenomes.RAST.CDS.3061 or Lelliottia_amnigena_S37_bc37__testmultiplegenomes.RAST.CDS.3062 or Lelliottia_amnigena_S37_bc37__testmultiplegenomes.RAST.CDS.228 or Lelliottia_amnigena_S37_bc37__testmultiplegenomes.RAST.CDS.554 or Lelliottia_amnigena_S37_bc37__testmultiplegenomes.RAST.CDS.230)

48. Lead (Pb+2) ABC transporter
   H2O [cytosol_0] + ATP [cytosol_0] + Pb [cytosol_0] -> ADP [cytosol_0] + Phosphate [cytosol_0] + H+ [cytosol_0] + Pb [extracellular_0]
   Genes: Lelliottia_amnigena_S37_bc37__testmultiplegenomes.RAST.CDS.252 or Lelliottia_amnigena_S37_bc37__testmultiplegenomes.RAST.CDS.2174 or Lelliottia_amnigena_S37_bc37__testmultiplegenomes.RAST.CDS.2173 or Lelliottia_amnigena_S37_bc37__testmultiplegenomes.RAST.CDS.2172 or Lelliottia_amnigena_S37_bc37__testmultiplegenomes.RAST.CDS.2171

49. D xylose transport via ABC system
   H2O [cytosol_0] + ATP [cytosol_0] + Xylose [extracellular_0] -> ADP [cytosol_0] + Phosphate [cytosol_0] + H+ [cytosol_0] + Xylose [cytosol_0]
   Genes: Lelliottia_amnigena_S37_bc37__testmultiplegenomes.RAST.CDS.1451 or Lelliottia_amnigena_S37_bc37__testmultiplegenomes.RAST.CDS.1452 or Lelliottia_amnigena_S37_bc37__testmultiplegenomes.RAST.CDS.1453

50. D-xylose transport in via proton symport
   H+ [extracellular_0] + Xylose [extracellular_0] <-> H+ [cytosol_0] + Xylose [cytosol_0]
   Genes: Lelliottia_amnigena_S37_bc37__testmultiplegenomes.RAST.CDS.5261 or Lelliottia_amnigena_S37_bc37__testmultiplegenomes.RAST.CDS.5260

51. glycine transport in/out via proton symport, EC 2.A.3.1.-
   Glycine [extracellular_0] + H+ [extracellular_0] <-> Glycine [cytosol_0] + H+ [cytosol_0]
   Genes: Lelliottia_amnigena_S37_bc37__testmultiplegenomes.RAST.CDS.822 or Lelliottia_amnigena_S37_bc37__testmultiplegenomes.RAST.CDS.1115

52. deoxyuridine transport in via proton symport (periplasm)
   H+ [extracellular_0] + Deoxyuridine [extracellular_0] <-> H+ [cytosol_0] + Deoxyuridine [cytosol_0]
   Genes: Lelliottia_amnigena_S37_bc37__testmultiplegenomes.RAST.CDS.5893

53. phosphate ABC transporter permease protein
   PPi [cytosol_0] + H+ [cytosol_0] -> PPi [extracellular_0] + H+ [extracellular_0]
   Genes: Lelliottia_amnigena_S37_bc37__testmultiplegenomes.RAST.CDS.2130 or Lelliottia_amnigena_S37_bc37__testmultiplegenomes.RAST.CDS.2128 or Lelliottia_amnigena_S37_bc37__testmultiplegenomes.RAST.CDS.2131 or Lelliottia_amnigena_S37_bc37__testmultiplegenomes.RAST.CDS.2132 or Lelliottia_amnigena_S37_bc37__testmultiplegenomes.RAST.CDS.2129

Subsystem: Transport